One subsystem of EMBL GEMs Prevotella paludivivens DSM 17968 JCM 13650, a genome-scale metabolic model of Prevotella paludivivens DSM 17968 JCM 13650: 14 reactions and 11 genes.
The model file names no subsystems; reactions are grouped by the subsystem or pathway that their identifiers have in BiGG, VMH, KEGG or MetaCyc, so a group may be only a fragment of its pathway.

- H+ + 2 Pyruvate => (S)-2-Acetolactate + CO2 in the cytosol. Acetolactate synthase (EC 2.2.1.6), encoded by WP_018463355.1 or (WP_018463354.1 and WP_018463355.1).
- (R)-2,3-Dihydroxy-3-methylbutanoate => 3-Methyl-2-oxobutanoate + H2O in the cytosol. Dihydroxy-acid dehydratase (2,3-dihydroxy-3-methylbutanoate) (EC 4.2.1.9), encoded by WP_018463356.1.
- 3-Methyl-2-oxobutanoate + Acetyl-CoA + H2O => 3-Carboxy-3-hydroxy-4-methylpentanoate + CoA + H+ in the cytosol. 2-isopropylmalate synthase (EC 2.3.3.13), encoded by WP_018462294.1 or WP_018462297.1.
- 2-Isopropylmaleate + H2O <=> 3-Carboxy-3-hydroxy-4-methylpentanoate in the cytosol. 2-isopropylmalate hydratase (EC 4.2.1.33), encoded by WP_018462296.1 or (WP_018462295.1 and WP_018462296.1).
- 2-Oxoglutarate + L-Valine <=> 3-Methyl-2-oxobutanoate + L-Glutamate in the cytosol. Valine transaminase (EC 2.6.1.6), encoded by WP_025883695.1.
- 2-Oxoglutarate + L-Isoleucine <=> (S)-3-Methyl-2-oxopentanoate + L-Glutamate in the cytosol. Isoleucine transaminase (EC 2.6.1.42), encoded by WP_025883695.1.
- 2-Oxoglutarate + L-Leucine <=> 4-Methyl-2-oxopentanoate + L-Glutamate in the cytosol. Leucine transaminase (EC 2.6.1.67), encoded by WP_025883695.1.
- 3-Carboxy-2-hydroxy-4-methylpentanoate + NAD+ => 3-Carboxy-4-methyl-2-oxopentanoate + H+ + NADH in the cytosol. 3-isopropylmalate dehydrogenase (EC 1.1.1.85), encoded by WP_018462293.1.
- 3-Carboxy-4-methyl-2-oxopentanoate + H+ => 4-Methyl-2-oxopentanoate + CO2 in the cytosol. 2-Oxo-4-methyl-3-carboxypentanoate decarboxylation (EC 1.1.1.85), spontaneous (no gene).
- 3-Carboxy-2-hydroxy-4-methylpentanoate <=> 2-Isopropylmaleate + H2O in the cytosol. 3-isopropylmalate dehydratase (EC 4.2.1.33), encoded by WP_018462296.1 or (WP_018462295.1 and WP_018462296.1).
- L-Threonine => 2-Oxobutanoate + Ammonium in the cytosol. L-threonine deaminase (EC 4.3.1.19), encoded by WP_018463082.1 or WP_018463324.1.
- 2-Oxobutanoate + H+ + Pyruvate => (S)-2-Aceto-2-hydroxybutanoate + CO2 in the cytosol. 2-aceto-2-hydroxybutanoate synthase (EC 2.2.1.6), encoded by WP_018463354.1 and WP_018463355.1.
- (S)-2-Aceto-2-hydroxybutanoate + H+ + NADPH <=> (R)-2,3-Dihydroxy-3-methylpentanoate + NADP+ in the cytosol. Ketol-acid reductoisomerase (2-Acetolactate) (EC 1.1.1.86), no gene assigned.
- (R)-2,3-Dihydroxy-3-methylpentanoate => (S)-3-Methyl-2-oxopentanoate + H2O in the cytosol. Dihydroxy-acid dehydratase (2,3-dihydroxy-3-methylpentanoate) (EC 4.2.1.9), encoded by WP_018463356.1.

Genes: WP_018463354.1, WP_018463355.1, WP_018463356.1, WP_025883695.1, WP_018462293.1, WP_018462296.1, WP_018462295.1, WP_018462294.1, WP_018462297.1, WP_018463082.1, WP_018463324.1

Subsystem: Valine, leucine, and isoleucine metabolism